One subsystem of EMBL GEMs Filomicrobium insigne CGMCC 1 6497, a genome-scale metabolic model of Filomicrobium insigne CGMCC 1 6497: 4 reactions and 5 genes.
The model file names no subsystems; reactions are grouped by the subsystem or pathway that their identifiers have in BiGG, VMH, KEGG or MetaCyc, so a group may be only a fragment of its pathway.

1. Methylglyoxal synthase, EC 4.2.3.3
   Dihydroxyacetone phosphate -> Methylglyoxal + Phosphate  (cytosol)
   Genes: WP_090229956.1 (can also be spontaneous)

2. L-Lactaldehyde:NADP+ 1-oxidoreductase, EC 1.2.1.49
   H+ + Methylglyoxal + NADPH -> L-Lactaldehyde + NADP+  (cytosol)

3. Lactoylglutathione lyase, EC 4.4.1.5
   Reduced glutathione + Methylglyoxal -> (R)-S-Lactoylglutathione  (cytosol)
   Genes: WP_090229852.1 or WP_090230599.1

4. Hydroxyacylglutathione hydrolase, EC 3.1.2.6
   H2O + (R)-S-Lactoylglutathione -> Reduced glutathione + H+ + D-Lactate  (cytosol)
   Genes: WP_046478053.1 or WP_090228800.1

Subsystem: Methylglyoxal Metabolism